suberin monomers biosynthesis

Organism: Theobroma cacao
Source: CocoaCyc enzyme list, placed on PMN pathways by enzyme name (computationally predicted pathway/genome database)

Identifier: PWY-1121
Pathway class: Metabolic Clusters; Plant Cell Structures
Linked pathways: docosanoyl-CoA -> very long chain fatty acid biosynthesis II; palmitoyl-CoA -> palmitate biosynthesis II (bacteria and plants); oleoyl-CoA -> oleate biosynthesis I (plants); L-phenylalanine -> L-phenylalanine biosynthesis II
Evidence in the reference record: experimental
References: PMID 19525321

Summary (from the reference record of this pathway):
Suberin is a polymeric plant cell wall constituent mainly found in the epidermal tissues of underground plant parts. Suberin consists of two domains, a polyaromatic and a polyaliphatic domain. The polyaromatics are predominately located within the primary cell wall, and the polyaliphatics are located between the primary cell wall and the plasmalemma. The two domains are supposed to be cross-linked. The exact qualitative and quantitative composition of suberin monomers varies in different species. The major monomers found in the potato tuber polyaliphatics are ω-hydroxyacids (mainly 18-hydroxyoleate) and α,ω-diacids (mainly octadecenedioate). The monomers of the polyaromatics are hydroxycinnamic acids and derivatives. N-feruloyltyramine is a major aromatic monomer found in suberized potato tubers. In addition to the aromatics and aliphatics components, glycerol has been reported a major suberin component in potato. The role of glycerol is proposed to interlink aliphatic monomers, and possibly also to link polyaliphatics to polyaromatics, during suberin polymer assembly. The polymerization step of aromatic monomers has been shown to involve a peroxidase reaction. Note that the biosynthesis of suberin aliphatic monomers shares the same upstream reactions with cutin biosynthesis, and the biosynthesis of aromatics shares the same upstream reactions with lignin biosynthesis. Although both suberin and cutin contain aliphatic monomers, suberin differs from cutin by the chain length of aliphatic monomers, which can range from C16 to C32. The pathway depicted here represents the biosynthesis of the major suberin monomers, namely 18-hydroxyoleate, octadecenedioate, and N-feruloyltyramine, characterized in potato, as well as very long chain aliphatic monomers found in many plants.

Reaction steps:
1. L-phenylalanine => trans-cinnamate + ammonium (EC 4.3.1.25, 4.3.1.24; PHENYLALANINE-AMMONIA-LYASE-RXN)
   enzyme: phenylalanine ammonia-lyase, encoded by Thecc.10G076600, Thecc.09G343800, Thecc.05G062400
2. H+ + trans-cinnamate + dioxygen + NADPH => H2O + NADP+ + 4-coumarate (EC 1.14.13.11; TRANS-CINNAMATE-4-MONOOXYGENASE-RXN)
   enzyme: cinnamate 4-hydroxylase, encoded by Thecc.10G184100, Thecc.09G364200, Thecc.09G194900
3. H+ + 4-coumarate + NADPH + dioxygen => trans-caffeate + H2O + NADP+ (EC 1.14.14.96; RXN-1103)
   enzyme: 4-coumarte,NADPH:oxygen oxidoreductase (3-hydroxylating), encoded by Thecc.01G112700
4. trans-caffeate + coenzyme A + ATP => (E)-caffeoyl-CoA + AMP + diphosphate (EC 6.2.1.12; RXN-1126)
   no enzyme is linked to this step in the database
5. S-adenosyl-L-methionine + (E)-caffeoyl-CoA => H+ + feruloyl-CoA + S-adenosyl-L-homocysteine (EC 2.1.1.104; CAFFEOYL-COA-O-METHYLTRANSFERASE-RXN)
   enzyme: caffeoyl-CoA O-methyltransferase, encoded by Thecc.02G103200, Thecc.01G329200, Thecc.09G093800, Thecc.09G093900, Thecc.01G059000, Thecc.02G308300
6. S-adenosyl-L-methionine + trans-caffeate => H+ + ferulate + S-adenosyl-L-homocysteine (EC 2.1.1.68; RXN-1104)
   enzyme: caffeate O-methyltransferase, encoded by Thecc.10G136400, Thecc.03G209500, Thecc.09G093800, Thecc.09G093900, Thecc.05G245600, Thecc.05G245300, Thecc.09G238300, Thecc.05G245500, Thecc.03G216400, Thecc.09G238100
   follows step 3
7. ferulate + ATP + coenzyme A => feruloyl-CoA + AMP + diphosphate (EC 6.2.1.34; 6.2.1.34-RXN)
   no enzyme is linked to this step in the database
8. feruloyl-CoA + tyramine => H+ + N-feruloyltyramine + coenzyme A (EC 2.3.1.110; TYRAMINE-N-FERULOYLTRANSFERASE-RXN)
   no enzyme is linked to this step in the database
   follows step 5
9. oleoyl-CoA + H2O => H+ + oleate + coenzyme A (EC 3.1.2.2; RXN-9666)
   no enzyme is linked to this step in the database
10. oleate + dioxygen + a reduced [NADPH-hemoprotein reductase] => 18-hydroxyoleate + an oxidized [NADPH-hemoprotein reductase] + H2O (EC 1.14.14.80; RXN-16400)
   no enzyme is linked to this step in the database
11. 18-hydroxyoleate + NADP+ => 18-oxo-oleate + NADPH + H+ (EC 1.1.1; RXN-16416)
   enzyme: 18-hydroxyoleate dehydrogenase, encoded by Thecc.06G113400, Thecc.05G194700, Thecc.02G344700, Thecc.03G168300, Thecc.03G168400, Thecc.05G195200, Thecc.05G195500, Thecc.05G195300, Thecc.03G270100, Thecc.05G194600, Thecc.03G168500, Thecc.03G168200
12. 18-oxo-oleate + NADP+ + H2O => α,ω-9Z-octadecenedioate + NADPH + 2 H+ (EC 1.2.1; RXN-16417)
   no enzyme is linked to this step in the database
13. α,ω-9Z-octadecenedioate + coenzyme A + ATP => ω-carboxy-(9Z)-octadec-9-enoyl-CoA + diphosphate + AMP (EC 6.2.1.3; RXN-16418)
   no enzyme is linked to this step in the database
14. palmitoyl-CoA + H2O => H+ + palmitate + coenzyme A (EC 3.1.2.2; PALMITOYL-COA-HYDROLASE-RXN)
   enzyme: palmitoyl-CoA thioesterase, encoded by Thecc.01G206100, Thecc.08G174600, Thecc.01G360000, Thecc.04G161900
15. palmitate + dioxygen + a reduced [NADPH-hemoprotein reductase] => 16-hydroxypalmitate + an oxidized [NADPH-hemoprotein reductase] + H2O (EC 1.14.14.80; RXN-16398)
   no enzyme is linked to this step in the database
16. 16-hydroxypalmitate + coenzyme A + ATP => 16-hydroxypalmitoyl-CoA + diphosphate + AMP (EC 6.2.1.3; RXN-16389)
   no enzyme is linked to this step in the database
17. docosanoyl-CoA + NADPH + dioxygen + H+ => 22-hydroxy-docosanoyl-CoA + NADP+ + H2O (EC 1.14.13; RXN-12155)
   no enzyme is linked to this step in the database
18. 22-hydroxy-docosanoyl-CoA + NADP+ => 22-oxo-docosanoyl-CoA + NADPH + H+ (EC 1.1.1; RXN-12156)
   no enzyme is linked to this step in the database
19. 22-oxo-docosanoyl-CoA + NADP+ + H2O => 22-carboxy-docosanoyl-CoA + NADPH + 2 H+ (EC 1.2.1; RXN-12157)
   no enzyme is linked to this step in the database

Genes (37): Thecc.10G076600, Thecc.09G343800, Thecc.05G062400, Thecc.10G184100, Thecc.09G364200, Thecc.09G194900, Thecc.01G112700, Thecc.02G103200, Thecc.01G329200, Thecc.09G093800, Thecc.09G093900, Thecc.01G059000, Thecc.02G308300, Thecc.10G136400, Thecc.03G209500, Thecc.05G245600, Thecc.05G245300, Thecc.09G238300, Thecc.05G245500, Thecc.03G216400, Thecc.09G238100, Thecc.06G113400, Thecc.05G194700, Thecc.02G344700, Thecc.03G168300, Thecc.03G168400, Thecc.05G195200, Thecc.05G195500, Thecc.05G195300, Thecc.03G270100, Thecc.05G194600, Thecc.03G168500, Thecc.03G168200, Thecc.01G206100, Thecc.08G174600, Thecc.01G360000, Thecc.04G161900
